Mismatch repair - Caulobacter vibrioides NA1000
KEGG pathway ccs03430
Organism: Caulobacter vibrioides NA1000 (Prokaryotes > Bacteria > Alphaproteobacteria > Caulobacter)
Projected from a reference pathway through KEGG orthologs, so not all of it need apply to this organism.
Class: Genetic Information Processing > Replication and repair

DNA mismatch repair (MMR) is a highly conserved biological pathway that plays a key role in maintaining genomic stability. MMR corrects DNA mismatches generated during DNA replication, thereby preventing mutations from becoming permanent in dividing cells. MMR also suppresses homologous recombination and was recently shown to play a role in DNA damage signaling. Defects in MMR are associated with genome-wide instability, predisposition to certain types of cancer including HNPCC, resistance to certain chemotherapeutic agents, and abnormalities in meiosis and sterility in mammalian systems. The Escherichia coli MMR pathway has been extensively studied and is well characterized. In E. coli, the mismatch-activated MutS-MutL-ATP complex licenses MutH to incise the nearest unmethylated GATC sequence. UvrD and an exonuclease generate a gap. This gap is filled by pol III and DNA ligase. The GATC sites are then methylated by Dam. Several human MMR proteins have been identified based on their homology to E. coli MMR proteins. These include human homologs of MutS and MutL. Although E. coli MutS and MutL proteins are homodimers, human MutS and MutL homologs are heterodimers. The role of hemimethylated dGATC sites as a signal for strand discrimination is not conserved from E. coli to human. Human MMR is presumed to be nick-directed in vivo, and is thought to discriminate daughter and template strands using a strand-specific nick.

## Genes
* mutS (CCNA_00012): DNA mismatch repair protein MutS [K03555]
* mutL (CCNA_00731): DNA mismatch repair protein mutL [K03572]
* uvrD (CCNA_01596): DNA helicase II [K03657; EC 5.6.2.4]
* CCNA_02329: exodeoxyribonuclease VII large subunit [K03601; EC 3.1.11.6]
* CCNA_02151: exodeoxyribonuclease VII small subunit [K03602; EC 3.1.11.6]
* recJ (CCNA_01450): single-stranded-DNA-specific exonuclease recJ [K07462; EC 3.1.-.-]
* CCNA_01535: single-strand DNA binding protein [K03111]
* dnaE (CCNA_02003): DNA polymerase III alpha subunit [K02337; EC 2.7.7.7]
* CCNA_00155: DNA polymerase III, beta chain [K02338; EC 2.7.7.7]
* dnaX (CCNA_00268): DNA polymerase III subunit gamma/tau [K02343; EC 2.7.7.7]
* CCNA_03867: DNA polymerase III, delta subunit [K02340; EC 2.7.7.7]
* CCNA_01899: DNA polymerase III, delta' subunit [K02341; EC 2.7.7.7]
* dnaQ (CCNA_00005): DNA polymerase III, epsilon chain [K02342; EC 2.7.7.7]
* CCNA_01591: DNA polymerase III epsilon-like protein [K02342; EC 2.7.7.7]
* CCNA_01764: DNA polymerase III, chi subunit [K02339; EC 2.7.7.7]
* ligA (CCNA_01590): NAD-dependent DNA ligase [K01972; EC 6.5.1.2]
